Organism: Spirodela polyrhiza
Source: MapMan bin assignment (PLAZA 5.0)

Genes assigned to this bin (1):
- Spipo12G0040600

MapMan bin: Protein modification > glycosylation > N-linked glycosylation > complex N-glycan maturation > class-II glucosidase II heterodimer > subunit alpha
Identifier: 18.1.1.6.2.1
Parent bin: Protein modification > glycosylation > N-linked glycosylation > complex N-glycan maturation > class-II glucosidase II heterodimer
